RNA processing > RNA modification > tRNA methylation > TRM6-TRM61 tRNA adenosine-methyltransferase complex > component TRM61
Physcomitrium patens, MapMan bin assignment (PLAZA 5.0)

Identifier: 16.5.7.1.1
Parent bin: RNA processing > RNA modification > tRNA methylation > TRM6-TRM61 tRNA adenosine-methyltransferase complex

Genes assigned to this bin (1):
- LOC112295290 (uncharacterized LOC112295290)
